Organism: Saccharum spontaneum
Source: MapMan bin assignment (PLAZA 5.0)

De novo (9):
Sspon.08G0015940-2B, Sspon.08G0019340-1B, Sspon.08G0004620-1A, Sspon.08G0019340-2C, Sspon.08G0019340-3D, Sspon.08G0015940-3D, Sspon.08G0004620-3D, Sspon.08G0004620-2B, Sspon.08G0015940-1A

Salvage (3):
Sspon.01G0000860-1A, Sspon.01G0000860-1T, Sspon.01G0000860-3D

MapMan bin: Carbohydrate metabolism > nucleotide sugar biosynthesis > GDP-L-fucose biosynthesis
Identifier: 3.13.2
Parent bin: Carbohydrate metabolism > nucleotide sugar biosynthesis
Child terms with annotated genes: Carbohydrate metabolism > nucleotide sugar biosynthesis > GDP-L-fucose biosynthesis > de novo biosynthesis (9); Carbohydrate metabolism > nucleotide sugar biosynthesis > GDP-L-fucose biosynthesis > salvage biosynthesis (3)
